Organism: Paraburkholderia megapolitana. Proteins placed by automatic annotation (unreviewed entries).

Sub-pathway: UDP-N-acetyl-alpha-D-glucosamine from N-acetyl-alpha-D-glucosamine 1-phosphate
Step 1 of 1: UDP-N-acetylglucosamine diphosphorylase (EC 2.7.7.23); glucosamine-1-phosphate N-acetyltransferase (EC 2.3.1.157). Genes: glmU (SAMN05192543_108257, A0A1I3SNB7)
  N-acetyl-alpha-D-glucosamine 1-phosphate + UTP + H(+) = UDP-N-acetyl-alpha-D-glucosamine + diphosphate [RHEA:13509]
  alpha-D-glucosamine 1-phosphate + acetyl-CoA = N-acetyl-alpha-D-glucosamine 1-phosphate + CoA + H(+) [RHEA:13725]

Pathway: UDP-N-acetyl-alpha-D-glucosamine biosynthesis (nucleotide-sugar biosynthesis) in Paraburkholderia megapolitana.
